# Solute transport > carrier-mediated transport > ZIP family > metal cation transporter (ZIP)

Organism: Lactuca sativa
Source: MapMan bin assignment (PLAZA 5.0)

Genes assigned to this bin (18):
Lsat_1_v5_gn_1_36341, Lsat_1_v5_gn_2_37560, Lsat_1_v5_gn_3_23861, Lsat_1_v5_gn_3_51261, Lsat_1_v5_gn_3_51281, Lsat_1_v5_gn_4_150901, Lsat_1_v5_gn_4_150921, Lsat_1_v5_gn_4_44480, Lsat_1_v5_gn_4_44761, Lsat_1_v5_gn_4_44781, Lsat_1_v5_gn_4_56181, Lsat_1_v5_gn_5_159581, Lsat_1_v5_gn_5_172660, Lsat_1_v5_gn_6_13481, Lsat_1_v5_gn_7_69641, Lsat_1_v5_gn_8_106761, Lsat_1_v5_gn_8_53580, Lsat_1_v5_gn_8_73220

Identifier: 24.2.11.1
Parent bin: Solute transport > carrier-mediated transport > ZIP family
